MapMan bin: Protein modification > phosphorylation > TKL protein kinase superfamily > LRR-XIII protein kinase families > protein kinase (LRR-XIIIa)
Species: Zea mays
Database: MapMan bin assignment (MapMan store resource 537)
Identifier: 18.4.1.13.1
Parent bin: Protein modification > phosphorylation > TKL protein kinase superfamily > LRR-XIII protein kinase families

Genes assigned to this bin (4):
- LOC100191853 (Receptor-like serine/threonine-protein kinase)
- LOC100280440 (uncharacterized LOC100280440)
- LOC100280666 (ATP binding protein)
- LOC100285250 (ATP binding protein)
